# RNA biosynthesis > transcriptional regulation > WRKY transcription factor activity

Organism: Erigeron canadensis
Source: MapMan bin assignment (PLAZA 5.0)

RNA biosynthesis > transcriptional regulation > WRKY transcription factor activity > transcription factor (WRKY) (68):
- ECA232G0185
- ECA232G0904
- ECA232G1654
- ECA232G2344
- ECA232G2397
- ECA232G2747
- ECA232G4613
- ECA233G0002
- ECA233G0116
- ECA233G0246
- ECA233G2158
- ECA233G2400
- ECA233G3859
- ECA233G6219
- ECA234G0934
- ECA234G1262
- ECA234G1815
- ECA234G2634
- ECA234G3548
- ECA234G3662
- ECA234G3888
- ECA234G4589
- ECA236G0056
- ECA236G0288
- ECA236G0872
- ECA236G1389
- ECA236G1498
- ECA236G1544
- ECA236G1959
- ECA236G2093
- ECA236G4341
- ECA236G4454
- ECA236G4856
- ECA238G1665
- ECA238G2146
- ECA238G4039
- ECA238G4392
- ECA240G0782
- ECA240G1071
- ECA240G1262
- ECA240G1284
- ECA240G1749
- ECA240G2469
- ECA240G3413
- ECA240G3743
- ECA240G3822
- ECA240G4333
- ECA246G0837
- ECA246G2734
- ECA246G2874
- ECA246G3236
- ECA246G4033
- ECA246G4087
- ECA246G4857
- ECA246G4966
- ECA247G0532
- ECA247G1068
- ECA247G1679
- ECA247G2166
- ECA247G2169
- ECA247G3203
- ECA247G3523
- ECA247G3742
- ECA247G3949
- ECA247G3965
- ECA248G0984
- ECA248G2496
- ECA248G3482

RNA biosynthesis > transcriptional regulation > WRKY transcription factor activity > WRKY-regulatory transcriptional co-factor (VQ) (5):
- ECA233G6139
- ECA234G3645
- ECA236G0871
- ECA236G3555
- ECA246G2444

Identifier: 15.5.22
Parent bin: RNA biosynthesis > transcriptional regulation
Child terms with annotated genes: RNA biosynthesis > transcriptional regulation > WRKY transcription factor activity > transcription factor (WRKY) (68); RNA biosynthesis > transcriptional regulation > WRKY transcription factor activity > WRKY-regulatory transcriptional co-factor (VQ) (5)
